Protein biosynthesis > ribosome biogenesis > large ribosomal subunit (LSU) > LSU proteome > component RPL31
Lupinus albus, MapMan bin assignment (PLAZA 5.0)

Identifier: 17.1.2.1.32
Parent bin: Protein biosynthesis > ribosome biogenesis > large ribosomal subunit (LSU) > LSU proteome

Genes assigned to this bin (4):
Lalb_Chr05g0223511, Lalb_Chr09g0331721, Lalb_Chr14g0375281, Lalb_Chr24g0393941
